AGORA2 Bifidobacterium adolescentis ERR1022320: Heme synthesis
Organism: Bifidobacterium adolescentis ERR1022320
7 reactions and 1 gene.

reaction | equation | compartment | EC | gene rule | PMID
Ferrochelatase, Cytosol | Fe2+ + Protoporphyrin -> 2 H+ + Protoheme | cytosol | - | - | -
glutamate-1-semialdehyde aminotransferase | L-Glutamate 1-semialdehyde <-> 5-Amino-4-oxopentanoate | cytosol | 5.4.3.8 | - | -
Porphobilinogen Synthase | 2 5-Amino-4-oxopentanoate -> 2 H2O + H+ + Porphobilinogen | cytosol | 4.2.1.24 | - | -
Hydroxymethylbilane Synthase | H2O + 4 Porphobilinogen -> Hydroxymethylbilane + 4 Ammonium | cytosol | 2.5.1.61, 4.3.1.8 | - | -
Uroporphyrinogen-Iii Synthase | Hydroxymethylbilane -> H2O + Uroporphyrinogen III | cytosol | 4.2.1.75 | - | -
Uroporphyrinogen Decarboxylase (Uroporphyrinogen Iii) | 4 H+ + Uroporphyrinogen III -> 4 CO2 + Coproporphyrinogen III | cytosol | 4.1.1.37 | - | -
Coproporphyrinogen Oxidase (O2 Required) | Coproporphyrinogen III + 2 H+ + O2 -> 2 CO2 + 2 H2O + Protoporphyrinogen IX | cytosol | 1.3.3.3 | ERR1022320.contigs.RAST.CDS.1031 | -